Organism: Brucepastera parasyntrophica RmG11, genome GCF_022376835.1 (Spirochaetota); 3 of 4 orthologous groups of one pathway present.

- ProB, Glutamate 5-kinase (COG0263; EC 2.7.2.11): K7I13_RS12045 (WP_255946011.1, 263 aa)
  L-glutamate + ATP = L-glutamyl 5-phosphate + ADP
- ProA, Gamma-glutamyl phosphate reductase (COG0014; EC 1.2.1.41): K7I13_RS12050 (WP_255946012.1, 438 aa)
  L-glutamate 5-semialdehyde + phosphate + NADP(+) = L-glutamyl 5-phosphate + NADPH + H(+)
- ProC, Pyrroline-5-carboxylate reductase (COG0345; EC 1.5.1.2): K7I13_RS12040 (WP_255946010.1, 269 aa)
  (1) L-proline + NAD(+) = (S)-1-pyrroline-5-carboxylate + NADH + 2 H(+). (2) L-proline + NADP(+) = (S)-1-pyrroline-5-carboxylate + NADPH + 2 H(+)
Not found in this genome: OCDMu (COG2423)

Pathway or system: Proline biosynthesis.
